S-adenosyl-L-methionine biosynthesis in Photorhabdus thracensis

Class: Amino-acid biosynthesis. Proteins placed by automatic annotation (unreviewed entries).

Sub-pathway: S-adenosyl-L-methionine from L-methionine
Step 1 of 1: methionine adenosyltransferase (EC 2.5.1.6). Genes: metK (VY86_14775, A0A0F7LP78)
  L-methionine + ATP + H2O = S-adenosyl-L-methionine + phosphate + diphosphate [RHEA:21080]
